Pathway: Aminobenzoate degradation - Streptomyces flavofungini
KEGG pathway sfp00627
Organism: Streptomyces flavofungini (Prokaryotes > Bacteria > Actinomycetota > Streptomyces)
Projected from a reference pathway through KEGG orthologs, so not all of it need apply to this organism.
Class: Metabolism > Xenobiotics biodegradation and metabolism

Reactions:
- Anthranilate => Anthraniloyl-CoA. ATP + Anthranilate + CoA <=> AMP + Diphosphate + Anthraniloyl-CoA (R00982, EC 6.2.1.32). Catalysed by 2-aminobenzoate-CoA ligase: QUY26_08655.
- Anthraniloyl-CoA => 2-Amino-5-oxocyclohex-1-enecarbonyl-CoA. Anthraniloyl-CoA + Oxygen + 2 NADH + 2 H+ <=> 2-Amino-5-oxocyclohex-1-enecarbonyl-CoA + H2O + 2 NAD+ (R03998, EC 1.14.13.40). Catalysed by anthraniloyl-CoA monooxygenase: QUY26_08665.
- Anthraniloyl-CoA => 2-Amino-5-oxocyclohex-1-enecarbonyl-CoA. Anthraniloyl-CoA + Oxygen + 2 NADPH + 2 H+ <=> 2-Amino-5-oxocyclohex-1-enecarbonyl-CoA + H2O + 2 NADP+ (R03999, EC 1.14.13.40). Catalysed by anthraniloyl-CoA monooxygenase: QUY26_08665.
- Benzoyl phosphate => Benzoate. Benzoyl phosphate + H2O <=> Benzoate + Orthophosphate (R01421, EC 3.6.1.7). Catalysed by acylphosphatase: QUY26_10455.
- 4-Hydroxybenzaldehyde => 4-Hydroxybenzoate. 4-Hydroxybenzaldehyde + NAD+ + H2O <=> 4-Hydroxybenzoate + NADH + H+ (R01293, EC 1.2.1.28). Catalysed by benzaldehyde dehydrogenase (NAD): QUY26_04030.
- Benzaldehyde => Benzoate. Benzaldehyde + NAD+ + H2O <=> Benzoate + NADH + H+ (R01419, EC 1.2.1.28). Catalysed by benzaldehyde dehydrogenase (NAD): QUY26_04030.
- Phenol => 4-Hydroxybenzoate. 4-Hydroxybenzoate <=> Phenol + CO2 (R01238, EC 4.1.1.61). Catalysed by flavin prenyltransferase: QUY26_16285.
- Crotonoyl-CoA => (S)-3-Hydroxybutanoyl-CoA. (S)-3-Hydroxybutanoyl-CoA <=> Crotonoyl-CoA + H2O (R03026, EC 4.2.1.17). Catalysed by enoyl-CoA hydratase: QUY26_01935, QUY26_11215.
- Benzamide => Benzoate. Benzamide + H2O <=> Benzoate + Ammonia (R05590, EC 3.5.1.4). Catalysed by amidase: QUY26_00855, QUY26_03570, QUY26_04195, QUY26_35775.
